Valine, leucine, and isoleucine metabolism in Lysinibacillus macroides DSM 54
Subsystem of EMBL GEMs Lysinibacillus macroides DSM 54, a genome-scale metabolic model of Lysinibacillus macroides DSM 54. It holds 18 reactions and 13 genes.
The model file names no subsystems; reactions are grouped by the subsystem or pathway that their identifiers have in BiGG, VMH, KEGG or MetaCyc, so a group may be only a fragment of its pathway.

1. 3-hydroxyisobutyryl-CoA hydrolase (3HBCOAHL), EC 3.1.2.4
   H2O + (S)-3-Hydroxyisobutyryl-CoA => CoA + H+ + 3-Hydroxy-2-methylpropanoate  (cytosol)
   Genes: WP_053993212.1

2. 3-hydroxyisobutyrate dehydrogenase (HIBDkt), EC 1.1.1.35
   NAD+ + 3-Hydroxy-2-methylpropanoate => H+ + NADH + (S)-Methylmalonate semialdehyde  (cytosol)

3. Acetolactate synthase (ACLS), EC 2.2.1.6
   H+ + 2 Pyruvate => (S)-2-Acetolactate + CO2  (cytosol)
   Genes: WP_053994562.1 and WP_053994563.1

4. Ketol-acid reductoisomerase (2,3-dihydroxy-3-methylbutanoate) (KARA1), EC 1.1.1.86
   (R)-2,3-Dihydroxy-3-methylbutanoate + NADP+ <=> (S)-2-Acetolactate + H+ + NADPH  (cytosol)
   Genes: WP_053994564.1

5. Acyl CoA dehydrogenase  isobutyryl CoA (ACOADH2), EC 1.3.99.2
   O2 + 2 Isobutyryl-CoA => 2 H2O + 2 2-Methylprop-2-enoyl-CoA  (cytosol)
   Genes: WP_053993238.1 or WP_053995043.1 or WP_053997166.1

6. Dihydroxy-acid dehydratase (2,3-dihydroxy-3-methylbutanoate) (DHAD1), EC 4.2.1.9
   (R)-2,3-Dihydroxy-3-methylbutanoate => 3-Methyl-2-oxobutanoate + H2O  (cytosol)

7. 2-isopropylmalate synthase (IPPS), EC 2.3.3.13
   3-Methyl-2-oxobutanoate + Acetyl-CoA + H2O => 3-Carboxy-3-hydroxy-4-methylpentanoate + CoA + H+  (cytosol)
   Genes: WP_053996860.1

8. 2-isopropylmalate hydratase (IPPMIb), EC 4.2.1.33
   2-Isopropylmaleate + H2O <=> 3-Carboxy-3-hydroxy-4-methylpentanoate  (cytosol)
   Genes: WP_053994566.1 and WP_053994567.1

9. Valine dehydrogenase (VALDHr), EC 1.4.1.23, 1.4.1.9
   H2O + NAD+ + L-Valine <=> 3-Methyl-2-oxobutanoate + H+ + NADH + Ammonium  (cytosol)
   Genes: WP_053994462.1

10. Isoleucine transaminase (ILETA), EC 2.6.1.42
   2-Oxoglutarate + L-Isoleucine <=> (S)-3-Methyl-2-oxopentanoate + L-Glutamate  (cytosol)

11. 3-isopropylmalate dehydrogenase (IPMD), EC 1.1.1.85
   3-Carboxy-2-hydroxy-4-methylpentanoate + NAD+ => 3-Carboxy-4-methyl-2-oxopentanoate + H+ + NADH  (cytosol)
   Genes: WP_053994565.1

12. 2-Oxo-4-methyl-3-carboxypentanoate decarboxylation (OMCDC), EC 1.1.1.85
   3-Carboxy-4-methyl-2-oxopentanoate + H+ => 4-Methyl-2-oxopentanoate + CO2  (cytosol)
   Genes: none (spontaneous)

13. L leucine dehydrogenase (LLEUDr), EC 1.4.1.9
   H2O + L-Leucine + NAD+ <=> 4-Methyl-2-oxopentanoate + H+ + NADH + Ammonium  (cytosol)
   Genes: WP_053994462.1

14. 3-isopropylmalate dehydratase (IPPMIa), EC 4.2.1.33
   3-Carboxy-2-hydroxy-4-methylpentanoate <=> 2-Isopropylmaleate + H2O  (cytosol)
   Genes: WP_053994566.1 and WP_053994567.1

15. L-threonine deaminase (THRD_L), EC 4.3.1.19
   L-Threonine => 2-Oxobutanoate + Ammonium  (cytosol)
   Genes: WP_053993185.1

16. 2-aceto-2-hydroxybutanoate synthase (ACHBS), EC 2.2.1.6
   2-Oxobutanoate + H+ + Pyruvate => (S)-2-Aceto-2-hydroxybutanoate + CO2  (cytosol)
   Genes: WP_053994562.1 and WP_053994563.1

17. Ketol-acid reductoisomerase (2-Acetolactate) (KARA2), EC 1.1.1.86
   (S)-2-Aceto-2-hydroxybutanoate + H+ + NADPH <=> (R)-2,3-Dihydroxy-3-methylpentanoate + NADP+  (cytosol)
   Genes: WP_053994564.1

18. Dihydroxy-acid dehydratase (2,3-dihydroxy-3-methylpentanoate) (DHAD2), EC 4.2.1.9
   (R)-2,3-Dihydroxy-3-methylpentanoate => (S)-3-Methyl-2-oxopentanoate + H2O  (cytosol)

Genes: WP_053993212.1, WP_053994562.1, WP_053994563.1, WP_053993238.1, WP_053995043.1, WP_053997166.1, WP_053994565.1, WP_053994566.1, WP_053994567.1, WP_053996860.1, WP_053994564.1, WP_053994462.1, WP_053993185.1